MapMan bin: Protein biosynthesis > organelle machinery > mitochondrial ribosome > large ribosomal subunit proteome > component mtRPL3
Species: Malus domestica
Database: MapMan bin assignment (PLAZA 5.0)
Identifier: 17.7.1.1.4
Parent bin: Protein biosynthesis > organelle machinery > mitochondrial ribosome > large ribosomal subunit proteome

Genes assigned to this bin (2):
- MD13G1139500
- MD16G1136200
